A pathway in Bos taurus.

Steps of the pathway (the order is not curated; it follows the arrows of the diagram):
1. cGMP => GMP (catalysed by PDE6B:PDE6A complex; PMID 15224133)
2. PtdIns(3,4,5)P3 -> PtdIns(3,4)P2 (catalysed by INPP5E; PMID 10764818, 10806194)
3. PtdIns(3,4,5)P3 -> [Phosphoinositides metabolism]
4. PtdIns(3,4)P2 -> [Phosphoinositides metabolism]
5. RP2 binds UNC119:GTP:ARL3 complex (Binding of RP2 results in breaking of complex.; PMID 18376416)
6. UNC119:GTP:ARL3 complex => GDP:ARL3 complex (PMID 18376416)
7. UNC119:GTP:ARL3 complex => UNC119 (PMID 18376416)
8. PDE6G -| PDE6B:PDE6A complex (PMID 15224133)
9. NPHP3 binds UNC119:GTP:ARL3 complex
10. NPHP3 -| DVL1 (PMID 18371931)
11. NPHP3 binds CEP164 (PMID 22863007)
12. DVL1 stimulates [Wnt]
13. CEP164 is linked to CEP164 [nucleus]
14. INVS -| DVL1 (PMID 18371931)
15. ARL3 binds RHEB:PDE6D complex (Interaction was found in a M. musculus model.; Binding of ARL3 results in breaking of complex.; PMID 22002721)
16. RHEB:PDE6D complex -> PDE6D (PMID 22002721)
17. RHEB:PDE6D complex -> RHEB (PMID 22002721)
18. RHEB stimulates MTOR (PMID 18413257)
19. PtdIns(4,5)P2 -> [Phosphoinositides metabolism]
20. PtdIns(4,5)P2 => PtdIns4P (catalysed by INPP5E; PMID 26305592)
21. PtdIns4P -> [Phosphoinositides metabolism]
22. PDE6D stimulates PDE6B:PDE6A complex (PMID 8798640)
23. PDE6D is linked to PDE6D
24. ARL2 binds RHEB:PDE6D complex (Interaction was found in a M. musculus model.; Binding of ARL2 results in breaking of complex.; PMID 22002721)
25. BBS1 binds RAB3IP (PMID 17574030)
26. GDP:ARL13B complex => GTP:ARL13B complex (PMID 23150559)
27. GTP:ARL13B complex binds INPP5E:PDE6D complex (Binding of ARL13B results in breaking of complex.; PMID 23150559)
28. INPP5E:PDE6D complex => INPP5E (PMID 23150559)
29. INPP5E:PDE6D complex => PDE6D (PMID 23150559)
30. INPP5E binds CEP164 (PMID 23150559)
31. DVL3 stimulates [Wnt]
32. DVL3 binds CEP164 (PMID 22863007)
33. NPHP4:NPHP1 complex binds RPGRIP1L (PMID 21422230, 26982032)
34. TMEM237 binds MYO5A (Interaction established in mouse model; PMID 20375344)
35. TMEM237 binds MYO6 (Interaction established in mouse model; PMID 20375344)
36. TMEM237 binds ARR3 (Interaction established in mouse model; PMID 20375344)
37. TMEM237 -| DVL1 (PMID 22152675)
38. TMEM237 -| RHOA
39. RHOA stimulates [Wnt]
40. GDP:RAB8A complex => RAB8A:GTP complex (catalysed by RAB3IP; PMID 30843452)
41. RAB8A:GTP complex binds CEP290 (PMID 18694559, 18772192)
42. CEP290 binds PCM1 (PMID 18772192, 21266464)
43. CEP290 is linked to CEP290 [nucleus]
44. PCM1 binds BBS4 (PMID 15107855, 21266464)
45. CEP290 [nucleus] stimulates ATF4 [nucleus] (PMID 16682973)
46. TMEM216 -| DVL1
47. TMEM216 -| RHOA (PMID 20512146)
48. TMEM67 -| RHOA (PMID 22121117)
49. TMEM67 binds RPGRIP1L (PMID 26982032, 21422230)
50. NIN binds PCM1 (PMID 12403812)
51. OFD1 binds PCM1 (PMID 21266464)
52. OFD1 is linked to OFD1 [nucleus]
53. CETN1 binds PCM1 (PMID 12403812)
54. MKS1 binds RPGRIP1L (PMID 21422230, 26982032)
55. MKS1 binds FLNA (PMID 22121117)
56. RAB8A binds AHI1 (PMID 19625297)
57. AHI1 binds NPHP1 (Interaction was found in M. musculus.; PMID 21422230, 23532844)
58. CC2D2A binds RPGRIP1L (PMID 21422230, 26982032)
59. CC2D2A binds CEP290 (PMID 18950740)
60. PCNT binds PCM1 (PMID 12403812)
61. PCNT binds CCP110 (PMID 18694559, 16760425)
62. CCP110 -| CEP290 (PMID 18694559)
63. B9D2 binds RPGRIP1L (PMID 21422230, 26982032)
64. TCTN1 binds TCTN3 (PMID 21725307)
65. TCTN3 stimulates SHH (Interaction was found in M. musculus.; PMID 28800946)
66. TCTN2 binds TCTN3 (PMID 21725307)
67. B9D1 binds RPGRIP1L (PMID 21422230, 26982032)
68. ZNF423 binds CEP290 (PMID 22863007)
69. ZNF423 is linked to ZNF423 [nucleus]
70. CETN2 binds CCP110 (PMID 16760425)
71. Calmodulin binds CCP110 (PMID 16760425)
72. NBS:MRE11:RAD50 complex stimulates ATM [nucleus] (PMID 22863007)
73. NBS:MRE11:RAD50 complex binds PARP1 [nucleus] (PMID 22863007)
74. KAT5 [nucleus] stimulates ATM [nucleus] (PMID 22863007)

Also drawn, without a connecting line: KIAA0586; CEP104; TMEM138; ARMC9; CEP41; CEP120; SUFU; PIBF1; CSPP1; CPLANE1

Gene products (76): TMEM17, TMEM67, TMEM216, KIAA0586, RAB3IP, SUFU, ATF4, CEP97, MYO5A, RHOA, MYO6, ARR3, FLNA, PIBF1, TCTN3, TMEM138, KAT5, PARP1, PCM1, CEP120, PCNT, PDE6B, ATM, NPHP4, SHH, TCTN1, CPLANE1, NIN, CSPP1, TMEM231, ARMC9, ARL13B, CCP110, CEP104, PDE6A, ZNF423, CETN1, CETN2, TMEM237, MRE11, PDE6G, TCTN2, B9D1, RAD50, OFD1, CEP41, NPHP1, AHI1, B9D2, CC2D2A, MKS1, PDE6D, RAB8A, CEP290, CEP164, DVL1, RPGRIP1L, DVL3, BBS4, ARL2, RP2, BBS9, RHEB, BBS5, BBS7, UNC119, ANKS6, NPHP3, MTOR, TTC8, INVS, NEK8, BBS1, BBS2, INPP5E, ARL3

Small molecules: GDP, NBS, GMP, cGMP, Calmodulin, GTP, PtdIns4P, PtdIns(3,4,5)P3, PtdIns(4,5)P2, PtdIns(3,4)P2

This is the pathway: Joubert syndrome
Organism: Bos taurus. WikiPathways WP4656.
This pathway was inferred from Homo sapiens pathway WP4656.gpml (WP4656_r136252) with a 98.0% conversion rate.
Classified as: signaling pathway; ciliated cell; disease pathway; Joubert syndrome

Joubert syndrome (JS) is a rare hereditary disorder that is classified as a ciliopathy, and is caused by mutations occurring in genes essential for the development and proper functioning of primary cellular cilia. These hair-like structures located on the cell membrane are responsible for detecting and relaying external signals to the interior of the cell. The defining JS feature is the molar tooth sign (MTS), which is the particular manner in which a characteristic malformation of midbrain appears in radiological imaging, and which causes delays in both intellectual and motor development. A visual representation of the pathways underlying JS pathogenesis was synthesized, which might provide a more complete understanding of the disease, possibly aiding in better diagnosis and more successful treatment.
Data collection on the genes, pathways and interactions involved was done through a literature search in combination supported by online databases such as OMIM, STRING and GeneMANIA. The pathway was created using PathVisio version 3.3.0. Nodes were annotated using the appropriate Ensembl, ChEBI, or Uniprot-TrEMBL identifiers and standardized MIM notation was used to visualize the interactions between them.

A final pathway containing 88 unique nodes and 71 interactions was created. The pathway highlights three functional or structural areas of the primary cilium that appear to play important roles in JS pathogenesis, namely the basal body or centriole, the transition zone and ciliary trafficking. Furthermore, two specific complexes seem to be of particular interest; the B9 ciliary complex and the centriolar satellite contain eight and three JS-associated protein respectively. Lastly, the ARL13B-PDE6D-INPP5E signaling network ensures the proper functioning of INPP5E, and enzyme that converts lipid ciliary membrane components. All three proteins have been found to be mutated in JS patients.

Linked pathways: Wnt; Phosphoinositides metabolism
Diagram labels: Ciliary trafficking; JS-associated gene product; Non JS-associated gene product; Metabolite; Pathway; Conversion; Legend; Binding; Activation; Catalysis; Inhibition; Ciliary membrane; Links two identical nodes; Transition zone; Axoneme; Basal body / centriole; Nucleus
Notes on components:
- PCM1: Component of the centriolar satellite.
- OFD1: Component of the centriolar satellite.
- CEP290: Component of the centriolar satellite.
References:
- Ku MC et al. (2003) Poly(ADP-ribose) polymerase 1 interacts with OAZ and regulates BMP-target genes. Biochem Biophys Res Commun. PMID 14623329
- Tuz K et al. (2013) The Joubert syndrome-associated missense mutation (V443D) in the Abelson-helper integration site 1 (AHI1) protein alters its localization and protein-protein interactions. J Biol Chem. PMID 23532844
- Tsang WY et al. (2008) CP110 suppresses primary cilia formation through its interaction with CEP290, a protein deficient in human ciliary disease. Dev Cell. PMID 18694559
- Humbert MC et al. (2012) ARL13B, PDE6D, and CEP164 form a functional network for INPP5E ciliary targeting. Proc Natl Acad Sci U S A. PMID 23150559
- Wang C et al. (2017) Three Tctn proteins are functionally conserved in the regulation of neural tube patterning and Gli3 processing but not ciliogenesis and Hedgehog signaling in the mouse. Dev Biol. PMID 28800946
- Hanzal-Bayer M et al. (2002) The complex of Arl2-GTP and PDE delta: from structure to function. EMBO J. PMID 11980706
- Chih B et al. (2011) A ciliopathy complex at the transition zone protects the cilia as a privileged membrane domain. Nat Cell Biol. PMID 22179047
- Sayer JA et al. (2006) The centrosomal protein nephrocystin-6 is mutated in Joubert syndrome and activates transcription factor ATF4. Nat Genet. PMID 16682973
- Zuniga FI et al. (2010) Deciphering the structure and function of Als2cr4 in the mouse retina. Invest Ophthalmol Vis Sci. PMID 20375344
- Huang L et al. (2011) TMEM237 is mutated in individuals with a Joubert syndrome related disorder and expands the role of the TMEM family at the ciliary transition zone. Am J Hum Genet. PMID 22152675
- Dammermann A et al. (2002) Assembly of centrosomal proteins and microtubule organization depends on PCM-1. J Cell Biol. PMID 12403812
- . PMID 23793029
- Williams CL et al. (2011) MKS and NPHP modules cooperate to establish basal body/transition zone membrane associations and ciliary gate function during ciliogenesis. J Cell Biol. PMID 21422230
- Li C et al. (2016) MKS5 and CEP290 Dependent Assembly Pathway of the Ciliary Transition Zone. PLoS Biol. PMID 26982032
- Bergmann C et al. (2008) Loss of nephrocystin-3 function can cause embryonic lethality, Meckel-Gruber-like syndrome, situs inversus, and renal-hepatic-pancreatic dysplasia. Am J Hum Genet. PMID 18371931
- Veltel S et al. (2008) The retinitis pigmentosa 2 gene product is a GTPase-activating protein for Arf-like 3. Nat Struct Mol Biol. PMID 18376416
- Kisseleva MV et al. (2000) The isolation and characterization of a cDNA encoding phospholipid-specific inositol polyphosphate 5-phosphatase. J Biol Chem. PMID 10764818
- Ismail SA et al. (2011) Arl2-GTP and Arl3-GTP regulate a GDI-like transport system for farnesylated cargo. Nat Chem Biol. PMID 22002721
- Lopes CA et al. (2011) Centriolar satellites are assembly points for proteins implicated in human ciliopathies, including oral-facial-digital syndrome 1. J Cell Sci. PMID 21266464
- Florio SK et al. (1996) Solubilization of membrane-bound rod phosphodiesterase by the rod phosphodiesterase recombinant delta subunit. J Biol Chem. PMID 8798640
- Kim J et al. (2008) CEP290 interacts with the centriolar satellite component PCM-1 and is required for Rab8 localization to the primary cilium. Hum Mol Genet. PMID 18772192
- Kim JC et al. (2004) The Bardet-Biedl protein BBS4 targets cargo to the pericentriolar region and is required for microtubule anchoring and cell cycle progression. Nat Genet. PMID 15107855
- Gorden NT et al. (2008) CC2D2A is mutated in Joubert syndrome and interacts with the ciliopathy-associated basal body protein CEP290. Am J Hum Genet. PMID 18950740
- Cote RH (2004) Characteristics of photoreceptor PDE (PDE6): similarities and differences to PDE5. Int J Impot Res. PMID 15224133
- Garcia-Gonzalo FR et al. (2015) Phosphoinositides Regulate Ciliary Protein Trafficking to Modulate Hedgehog Signaling. Dev Cell. PMID 26305592
- Tsang WY et al. (2006) CP110 cooperates with two calcium-binding proteins to regulate cytokinesis and genome stability. Mol Biol Cell. PMID 16760425
- Kong AM et al. (2000) Cloning and characterization of a 72-kDa inositol-polyphosphate 5-phosphatase localized to the Golgi network. J Biol Chem. PMID 10806194
- Valente EM et al. (2010) Mutations in TMEM216 perturb ciliogenesis and cause Joubert, Meckel and related syndromes. Nat Genet. PMID 20512146
- Tong SJ et al. (2019) Guanine nucleotide exchange factors activate Rab8a for Toll-like receptor signalling. Small GTPases. PMID 30843452
- Garcia-Gonzalo FR et al. (2011) A transition zone complex regulates mammalian ciliogenesis and ciliary membrane composition. Nat Genet. PMID 21725307
- Hsiao YC et al. (2009) Ahi1, whose human ortholog is mutated in Joubert syndrome, is required for Rab8a localization, ciliogenesis and vesicle trafficking. Hum Mol Genet. PMID 19625297
- Nachury MV et al. (2007) A core complex of BBS proteins cooperates with the GTPase Rab8 to promote ciliary membrane biogenesis. Cell. PMID 17574030
- Chaki M et al. (2012) Exome capture reveals ZNF423 and CEP164 mutations, linking renal ciliopathies to DNA damage response signaling. Cell. PMID 22863007
- Wright KJ et al. (2011) An ARL3-UNC119-RP2 GTPase cycle targets myristoylated NPHP3to the primary cilium. Genes Dev. PMID 22085962
- Adams M et al. (2012) A meckelin-filamin A interaction mediates ciliogenesis. Hum Mol Genet. PMID 22121117
- Sato T et al. (2008) Characterization of the Rheb-mTOR signaling pathway in mammalian cells: constitutive active mutants of Rheb and mTOR. Methods Enzymol. PMID 18413257